7-cyano-7-deazaguanine biosynthesis in Sulfurisoma sediminicola

Class: Purine metabolism. Proteins placed by automatic annotation (unreviewed entries).

Member: 6-carboxytetrahydropterin synthase (EC 4.1.2.50). Genes: DFR35_1222 (A0A497XCE8)
  7,8-dihydroneopterin 3'-triphosphate + H2O = 6-carboxy-5,6,7,8-tetrahydropterin + triphosphate + acetaldehyde + 2 H(+) [RHEA:27966]
Member: 7-carboxy-7-deazaguanine synthase (EC 4.3.99.3). Genes: queE (DFR35_1032, A0A497XM41)
  6-carboxy-5,6,7,8-tetrahydropterin + H(+) = 7-carboxy-7-carbaguanine + NH4(+) [RHEA:27974]
Member: 7-cyano-7-deazaguanine synthase (EC 6.3.4.20). Genes: queC (DFR35_1026, A0A497XKP8)
  7-carboxy-7-carbaguanine + NH4(+) + 2 ATP = 7-cyano-7-carbaguanine + 2 AMP + 2 diphosphate + 2 H(+) [RHEA:27982]
